MapMan bin: Phytohormone action > ethylene > biosynthesis > 1-aminocyclopropane-1-carboxylate (ACC) oxidase
Species: Punica granatum
Database: MapMan bin assignment (PLAZA 5.0)
Identifier: 11.5.1.2
Parent bin: Phytohormone action > ethylene > biosynthesis

Genes assigned to this bin (5):
PGR142G1405 PGR142G0100 PGR042G0271 PGR102G0598 PGR042G3180
